A KEGG organism pathway
Organism: Thermanaerovibrio acidaminovorans (Prokaryotes > Bacteria > Synergistota > Thermanaerovibrio)
Derived from the reference map by orthology, which does not show that the pathway is active here.

[Genes]
* Taci_1746: Exonuclease RNase T and DNA polymerase III [K02342; EC 2.7.7.7]
* Taci_0831: DNA polymerase III, alpha subunit [K02337; EC 2.7.7.7]
* Taci_0830: DNA polymerase III, subunits gamma and tau [K02343; EC 2.7.7.7]
* Taci_1018: hypothetical protein [K02341; EC 2.7.7.7]
* Taci_0699: DNA polymerase III delta [K02340; EC 2.7.7.7]
* Taci_0002: DNA polymerase III, beta subunit [K02338; EC 2.7.7.7]
* Taci_0655: replicative DNA helicase [K02314; EC 5.6.2.3]
* Taci_1224: DNA primase [K02316; EC 2.7.7.101]
* Taci_0651: single-strand binding protein [K03111]
* Taci_0179: ribonuclease H [K03469; EC 3.1.26.4]
* Taci_1353: Ribonuclease H [K03470; EC 3.1.26.4]
* Taci_1079: DNA polymerase I [K02335; EC 2.7.7.7]
* Taci_1117: DNA ligase, NAD-dependent [K01972; EC 6.5.1.2]

Name of this pathway: DNA replication - Thermanaerovibrio acidaminovorans
KEGG pathway tai03030
Class: Genetic Information Processing > Replication and repair
